Paraburkholderia_fungorum_MAG_04__testmultiplegenomes_RAST_fbamodel_SEED_model (TheMEMOLab/SalmonMicrobialGenomeAtlas_SMGA), a genome-scale metabolic model of Paraburkholderia fungorum: subsystems with one or two reactions
The model file names no subsystems; reactions are grouped by the subsystem or pathway that their identifiers have in BiGG, VMH, KEGG or MetaCyc, so a group may be only a fragment of its pathway.

glycerol-3-phosphate to cytochrome bo oxidase electron transfer
1. sn glycerol 3 phosphate ubiquinone 8 oxidoreductase (rxn08556_c0), EC 1.1.5.3, 1.1.99.5
   Glycerol-3-phosphate + Ubiquinone-8 => Glycerone-phosphate + Ubiquinol-8  (cytosol_0)
   Genes: Paraburkholderia_fungorum_MAG_04__testmultiplegenomes.RAST.CDS.5932
2. anaerobic glycerol 3 phosphate dehydrogenase (rxn08558_c0), EC 1.1.5.3, 1.1.99.5
   Glycerol-3-phosphate + 2-Demethylmenaquinone 8 => Glycerone-phosphate + 2-Demethylmenaquinol 8  (cytosol_0)
   Genes: Paraburkholderia_fungorum_MAG_04__testmultiplegenomes.RAST.CDS.5932

(aminomethyl)phosphonate degradation
1. diphosphate phosphohydrolase (rxn00001_c0), EC 3.6.1.1
   H2O + PPi => 2 Phosphate + H+  (cytosol_0)
   Genes: Paraburkholderia_fungorum_MAG_04__testmultiplegenomes.RAST.CDS.7426 or Paraburkholderia_fungorum_MAG_04__testmultiplegenomes.RAST.CDS.7423 or Paraburkholderia_fungorum_MAG_04__testmultiplegenomes.RAST.CDS.2965

mixed acid fermentation
1. Formate-hydrogen lyase (rxn08518_c0)
   Formate + H+ => CO2 + H2  (cytosol_0)
   Genes: Paraburkholderia_fungorum_MAG_04__testmultiplegenomes.RAST.CDS.7436

glycerol degradation I
1. glycerol transport in/out via diffusion reversible (rxn05581_c0)
   Glycerol [cytosol_0] <=> Glycerol [extracellular_0]
   Genes: Paraburkholderia_fungorum_MAG_04__testmultiplegenomes.RAST.CDS.5935

superoxide radicals degradation
1. Superoxide:superoxide oxidoreductase (rxn00206_c0), EC 1.15.1.1
   O2 + H2O2 => 2 H+ + 2 O2-  (cytosol_0)
   Genes: Paraburkholderia_fungorum_MAG_04__testmultiplegenomes.RAST.CDS.8976 or Paraburkholderia_fungorum_MAG_04__testmultiplegenomes.RAST.CDS.2906 or Paraburkholderia_fungorum_MAG_04__testmultiplegenomes.RAST.CDS.8744

ATP biosynthesis
1. F1 ATPase (rxn08173_c0), EC 3.6.3.14, 7.1.2.2
   ADP [cytosol_0] + Phosphate [cytosol_0] + 4 H+ [extracellular_0] <=> H2O [cytosol_0] + ATP [cytosol_0] + 3 H+ [cytosol_0]
   Genes: Paraburkholderia_fungorum_MAG_04__testmultiplegenomes.RAST.CDS.3770 or Paraburkholderia_fungorum_MAG_04__testmultiplegenomes.RAST.CDS.3769 or (Paraburkholderia_fungorum_MAG_04__testmultiplegenomes.RAST.CDS.3771 and (Paraburkholderia_fungorum_MAG_04__testmultiplegenomes.RAST.CDS.3774 or Paraburkholderia_fungorum_MAG_04__testmultiplegenomes.RAST.CDS.5872) and Paraburkholderia_fungorum_MAG_04__testmultiplegenomes.RAST.CDS.3772 and Paraburkholderia_fungorum_MAG_04__testmultiplegenomes.RAST.CDS.3775 and Paraburkholderia_fungorum_MAG_04__testmultiplegenomes.RAST.CDS.3767 and Paraburkholderia_fungorum_MAG_04__testmultiplegenomes.RAST.CDS.3773) or Paraburkholderia_fungorum_MAG_04__testmultiplegenomes.RAST.CDS.3768

Butanoate metabolism
1. Malate NAD plus oxidoreductase decarboxylating (rxn00160_c0), EC 1.1.1.83
   NAD + D-Malate => NADH + CO2 + Pyruvate  (cytosol_0)
   Genes: Paraburkholderia_fungorum_MAG_04__testmultiplegenomes.RAST.CDS.9392 or Paraburkholderia_fungorum_MAG_04__testmultiplegenomes.RAST.CDS.1796
2. Acetoacetate:CoA ligase (AMP-forming) (rxn00988_c0), EC 6.2.1.16
   ATP + CoA + Acetoacetate => PPi + AMP + H+ + Acetoacetyl-CoA  (cytosol_0)
   Genes: Paraburkholderia_fungorum_MAG_04__testmultiplegenomes.RAST.CDS.1785 or Paraburkholderia_fungorum_MAG_04__testmultiplegenomes.RAST.CDS.8261 or Paraburkholderia_fungorum_MAG_04__testmultiplegenomes.RAST.CDS.3776 or Paraburkholderia_fungorum_MAG_04__testmultiplegenomes.RAST.CDS.6661 or Paraburkholderia_fungorum_MAG_04__testmultiplegenomes.RAST.CDS.8599 or Paraburkholderia_fungorum_MAG_04__testmultiplegenomes.RAST.CDS.7914 or Paraburkholderia_fungorum_MAG_04__testmultiplegenomes.RAST.CDS.1445 or Paraburkholderia_fungorum_MAG_04__testmultiplegenomes.RAST.CDS.8725 or Paraburkholderia_fungorum_MAG_04__testmultiplegenomes.RAST.CDS.5381 or Paraburkholderia_fungorum_MAG_04__testmultiplegenomes.RAST.CDS.5457 or Paraburkholderia_fungorum_MAG_04__testmultiplegenomes.RAST.CDS.5720 or Paraburkholderia_fungorum_MAG_04__testmultiplegenomes.RAST.CDS.6707 or Paraburkholderia_fungorum_MAG_04__testmultiplegenomes.RAST.CDS.1984 or Paraburkholderia_fungorum_MAG_04__testmultiplegenomes.RAST.CDS.7008 or Paraburkholderia_fungorum_MAG_04__testmultiplegenomes.RAST.CDS.546 or Paraburkholderia_fungorum_MAG_04__testmultiplegenomes.RAST.CDS.1120 or Paraburkholderia_fungorum_MAG_04__testmultiplegenomes.RAST.CDS.8609 or Paraburkholderia_fungorum_MAG_04__testmultiplegenomes.RAST.CDS.7669 or Paraburkholderia_fungorum_MAG_04__testmultiplegenomes.RAST.CDS.8605

superpathway of methylglyoxal degradation
1. D-lactate dehydrogenase (rxn08783_c0), EC 1.1.-.-, 1.1.2.4, 1.1.5.-
   D-Lactate + Ubiquinone-8 => Pyruvate + Ubiquinol-8  (cytosol_0)
   Genes: Paraburkholderia_fungorum_MAG_04__testmultiplegenomes.RAST.CDS.4199

aerobic respiration I (cytochrome c)
1. dihydronicotinamide adenine dinucleotide coenzyme Q reductase (rxn08975_c0), EC 1.6.5.2, 1.6.5.3, 1.6.5.9
   NADH + H+ + Ubiquinone-8 => NAD + Ubiquinol-8  (cytosol_0)
   Genes: Paraburkholderia_fungorum_MAG_04__testmultiplegenomes.RAST.CDS.5253 or (Paraburkholderia_fungorum_MAG_04__testmultiplegenomes.RAST.CDS.6631 or Paraburkholderia_fungorum_MAG_04__testmultiplegenomes.RAST.CDS.9142 or Paraburkholderia_fungorum_MAG_04__testmultiplegenomes.RAST.CDS.3339 or Paraburkholderia_fungorum_MAG_04__testmultiplegenomes.RAST.CDS.6679 or Paraburkholderia_fungorum_MAG_04__testmultiplegenomes.RAST.CDS.6977) or (Paraburkholderia_fungorum_MAG_04__testmultiplegenomes.RAST.CDS.2604 or Paraburkholderia_fungorum_MAG_04__testmultiplegenomes.RAST.CDS.9470 or Paraburkholderia_fungorum_MAG_04__testmultiplegenomes.RAST.CDS.267 or Paraburkholderia_fungorum_MAG_04__testmultiplegenomes.RAST.CDS.2841 or Paraburkholderia_fungorum_MAG_04__testmultiplegenomes.RAST.CDS.3521 or Paraburkholderia_fungorum_MAG_04__testmultiplegenomes.RAST.CDS.1718)
2. fumarate reductase complex ie FRD involved in anaerobic respiration repressed in aerobic respiration (rxn09272_c0), EC 1.3.5.1, 1.3.99.1
   Succinate + Ubiquinone-8 => Fumarate + Ubiquinol-8  (cytosol_0)
   Genes: (Paraburkholderia_fungorum_MAG_04__testmultiplegenomes.RAST.CDS.9072 and Paraburkholderia_fungorum_MAG_04__testmultiplegenomes.RAST.CDS.9071) or Paraburkholderia_fungorum_MAG_04__testmultiplegenomes.RAST.CDS.9074 or Paraburkholderia_fungorum_MAG_04__testmultiplegenomes.RAST.CDS.9073

pyruvate to cytochrome bo oxidase electron transfer
1. pyruvic cytochrome b1 dehydrogenase (rxn09167_c0), EC 1.2.2.2, 1.2.5.1
   H2O + Pyruvate + Ubiquinone-8 => CO2 + Acetate + Ubiquinol-8  (cytosol_0)
   Genes: Paraburkholderia_fungorum_MAG_04__testmultiplegenomes.RAST.CDS.8827 or Paraburkholderia_fungorum_MAG_04__testmultiplegenomes.RAST.CDS.715

Carbon fixation pathways in prokaryotes
1. Succinate:(acceptor) oxidoreductase (rxn00288_c0), EC 1.3.99.1
   FAD + Succinate + H+ => Fumarate + FADH2  (cytosol_0)
   Genes: Paraburkholderia_fungorum_MAG_04__testmultiplegenomes.RAST.CDS.9072 or Paraburkholderia_fungorum_MAG_04__testmultiplegenomes.RAST.CDS.9071

pentose phosphate pathway (oxidative branch) I
1. D glucose 6 phosphate NADP plus 1 oxidoreductase (rxn00604_c0), EC 1.1.1.363, 1.1.1.49
   NADP + D-glucose-6-phosphate => NADPH + H+ + 6-phospho-D-glucono-1-5-lactone  (cytosol_0)
   Genes: Paraburkholderia_fungorum_MAG_04__testmultiplegenomes.RAST.CDS.2913 or Paraburkholderia_fungorum_MAG_04__testmultiplegenomes.RAST.CDS.7208 or Paraburkholderia_fungorum_MAG_04__testmultiplegenomes.RAST.CDS.8310

methanogenesis from H2 and CO2
1. rxn46184_c0, EC 1.2.7.12
   H2O + Formyl-methanofurans + 2 Oxidizedferredoxin <=> CO2 + H+ + Methanofurans + 2 Reducedferredoxin  (cytosol_0)
   Genes: Paraburkholderia_fungorum_MAG_04__testmultiplegenomes.RAST.CDS.4102

Biosynthesis of siderophore group nonribosomal peptides
1. Isochorismate pyruvate-hydrolase (rxn02177_c0), EC 3.3.2.1
   H2O + Isochorismate => Pyruvate + 2,3-Dihydroxy-2,3-dihydrobenzoate  (cytosol_0)
   Genes: Paraburkholderia_fungorum_MAG_04__testmultiplegenomes.RAST.CDS.4550 or Paraburkholderia_fungorum_MAG_04__testmultiplegenomes.RAST.CDS.8011 or Paraburkholderia_fungorum_MAG_04__testmultiplegenomes.RAST.CDS.1850 or Paraburkholderia_fungorum_MAG_04__testmultiplegenomes.RAST.CDS.1852

Caprolactam degradation
1. Cyclohexanone NADPH oxygen oxidoreductase 6 hydroxylating 1 2 lactonizing (rxn01598_c0), EC 1.14.13.22
   NADPH + O2 + H+ + Cyclohexanone => H2O + NADP + 2-Oxepanone  (cytosol_0)
   Genes: Paraburkholderia_fungorum_MAG_04__testmultiplegenomes.RAST.CDS.7731 or Paraburkholderia_fungorum_MAG_04__testmultiplegenomes.RAST.CDS.7168
2. epsilon-Caprolactone lactonohydrolase (rxn02663_c0), EC 3.1.1.-, 3.1.1.17
   H2O + 2-Oxepanone <=> H+ + 6-Hydroxyhexanoate  (cytosol_0)
   Genes: Paraburkholderia_fungorum_MAG_04__testmultiplegenomes.RAST.CDS.7155 or Paraburkholderia_fungorum_MAG_04__testmultiplegenomes.RAST.CDS.751 or Paraburkholderia_fungorum_MAG_04__testmultiplegenomes.RAST.CDS.5019

superpathway of (Kdo)2-lipid A biosynthesis
1. D arabinose 5 phosphate aldose ketose isomerase (rxn01117_c0), EC 5.3.1.13
   D-Arabinose5-phosphate <=> D-Ribulose5-phosphate  (cytosol_0)
   Genes: Paraburkholderia_fungorum_MAG_04__testmultiplegenomes.RAST.CDS.6299

Lipid A-core biosynthesis (E. coli K-12)
1. heptosyltransferase I (LPS core synthesis) (rxn08710_c0), EC 2.4.-.-
   3 H+ + kdo2-lipid a + ADP-L-glycero-D-manno-heptose <=> ADP + heptosyl-kdo2-lipidA  (cytosol_0)
   Genes: Paraburkholderia_fungorum_MAG_04__testmultiplegenomes.RAST.CDS.2946 or Paraburkholderia_fungorum_MAG_04__testmultiplegenomes.RAST.CDS.486
2. heptosyltransferase II (LPS core synthesis) (rxn08711_c0), EC 2.-.-.-
   ADP-L-glycero-D-manno-heptose + heptosyl-kdo2-lipidA <=> ADP + heptosyl-heptosyl-kdo2-lipidA  (cytosol_0)
   Genes: Paraburkholderia_fungorum_MAG_04__testmultiplegenomes.RAST.CDS.5887

2-deoxy-D-glucose 6-phosphate degradation
1. 2-deoxy-D-gluconate 3-dehydrogenase (rxn02842_c0), EC 1.1.1.125
   NAD + 2-Deoxy-D-gluconate <=> NADH + H+ + 3-Dehydro-2-deoxy-D-gluconate  (cytosol_0)
   Genes: Paraburkholderia_fungorum_MAG_04__testmultiplegenomes.RAST.CDS.683

spermine and spermidine degradation I
1. Spermidine acetyltransferase (rxn09264_c0), EC 2.3.1.57
   Acetyl-CoA + Spermidine => CoA + H+ + N1-Acetylspermidine  (cytosol_0)
   Genes: Paraburkholderia_fungorum_MAG_04__testmultiplegenomes.RAST.CDS.5563

poly(ribitol phosphate) wall teichoic acid biosynthesis I (B. subtilis)
1. UDP N acetyl D mannosamine N acetyl beta D glucosaminyldiphosphoundecaprenol beta 1 4 N acetylmannosaminyltransferase (rxn03852_c0), EC 2.4.1.187
   UDP-N-acetyl-D-mannosamine + Undecaprenyl diphospho N-acetyl-glucosamine <=> UDP + N-Acetyl-beta-D-mannosaminyl-1,4-N-acetyl-D- glucosaminyldiphosphoundecaprenol  (cytosol_0)
   Genes: Paraburkholderia_fungorum_MAG_04__testmultiplegenomes.RAST.CDS.1383

Cyanoamino acid metabolism
1. (5-Glutamyl)-peptide:amino-acid 5-glutamyltransferase (rxn02791_c0), EC 2.3.2.2
   L-Glutamate + L-3-Cyanoalanine <=> H2O + gamma-Glutamyl-beta-cyanoalanine  (cytosol_0)
   Genes: Paraburkholderia_fungorum_MAG_04__testmultiplegenomes.RAST.CDS.2049 or Paraburkholderia_fungorum_MAG_04__testmultiplegenomes.RAST.CDS.5041 or Paraburkholderia_fungorum_MAG_04__testmultiplegenomes.RAST.CDS.766 or Paraburkholderia_fungorum_MAG_04__testmultiplegenomes.RAST.CDS.4131 or Paraburkholderia_fungorum_MAG_04__testmultiplegenomes.RAST.CDS.5926

L-lysine biosynthesis I
1. L Aspartate 4 semialdehyde hydro lyase adding pyruvate and cyclizing (rxn01644_c0), EC 4.2.1.52
   Pyruvate + L-Aspartate4-semialdehyde => 2 H2O + H+ + Dihydrodipicolinate  (cytosol_0)
   Genes: Paraburkholderia_fungorum_MAG_04__testmultiplegenomes.RAST.CDS.2113 or Paraburkholderia_fungorum_MAG_04__testmultiplegenomes.RAST.CDS.8926

catechol degradation to beta-ketoadipate
1. 2,5-Dihydro-5-oxofuran-2-acetate lyase (decyclizing) (rxn02782_c0), EC 5.5.1.1
   Muconolactone <=> H+ + cis,cis-Muconate  (cytosol_0)
   Genes: Paraburkholderia_fungorum_MAG_04__testmultiplegenomes.RAST.CDS.2407 or Paraburkholderia_fungorum_MAG_04__testmultiplegenomes.RAST.CDS.755
2. 5 oxo 2 5 dihydrofuran 2 acetate delta3 delat2 isomerase (rxn02971_c0), EC 5.3.3.4
   Muconolactone <=> 3-oxoadipate-enol-lactone  (cytosol_0)
   Genes: Paraburkholderia_fungorum_MAG_04__testmultiplegenomes.RAST.CDS.2409 or Paraburkholderia_fungorum_MAG_04__testmultiplegenomes.RAST.CDS.7946

L-idonate degradation
1. D-Gluconate:NADP+ 5-oxidoreductase (rxn01278_c0), EC 1.1.1.69
   NADP + GLCN <=> NADPH + H+ + 5-Dehydrogluconate  (cytosol_0)
   Genes: Paraburkholderia_fungorum_MAG_04__testmultiplegenomes.RAST.CDS.9410

choline-O-sulfate degradation
1. Choline sulfate sulfohydrolase (rxn00756_c0), EC 3.1.6.6
   H2O + Choline sulfate => Sulfate + H+ + Choline  (cytosol_0)
   Genes: Paraburkholderia_fungorum_MAG_04__testmultiplegenomes.RAST.CDS.1831

Chloroalkane and chloroalkene degradation
1. Formaldehyde:NAD+ oxidoreductase (rxn00429_c0), EC 1.2.1.46
   H2O + NAD + Formaldehyde <=> NADH + Formate + 2 H+  (cytosol_0)
   Genes: Paraburkholderia_fungorum_MAG_04__testmultiplegenomes.RAST.CDS.1815

rubber biosynthesis
1. Farnesyl diphosphate Isopentenyl diphosphate farnesyl cistransferase (rxn03843_c0), EC 2.5.1.-
   Isopentenyldiphosphate + Farnesyldiphosphate => PPi + H+ + trans,trans,cis-Geranylgeranyl diphosphate  (cytosol_0)
   Genes: Paraburkholderia_fungorum_MAG_04__testmultiplegenomes.RAST.CDS.7537

glycerol degradation V
1. Phosphoenolpyruvate:glycerone phosphotransferase (rxn00745_c0), EC 2.7.1.121
   Phosphoenolpyruvate + Glycerone <=> Pyruvate + Glycerone-phosphate  (cytosol_0)
   Genes: Paraburkholderia_fungorum_MAG_04__testmultiplegenomes.RAST.CDS.6336 or Paraburkholderia_fungorum_MAG_04__testmultiplegenomes.RAST.CDS.6370

formaldehyde oxidation II (glutathione-dependent)
1. S-(hydroxymethyl)glutathione:NADP+ oxidoreductase (rxn04938_c0), EC 1.1.1.284
   NADP + S-(Hydroxymethyl)glutathione <=> NADPH + H+ + S-Formylglutathione  (cytosol_0)
   Genes: Paraburkholderia_fungorum_MAG_04__testmultiplegenomes.RAST.CDS.8668 or Paraburkholderia_fungorum_MAG_04__testmultiplegenomes.RAST.CDS.6981 or Paraburkholderia_fungorum_MAG_04__testmultiplegenomes.RAST.CDS.2029

heterolactic fermentation
1. rxn11040 (rxn11040_c0), EC 1.1.1.343, 1.1.1.44
   NAD + 6-Phospho-D-gluconate => NADH + CO2 + D-Ribulose5-phosphate  (cytosol_0)
   Genes: Paraburkholderia_fungorum_MAG_04__testmultiplegenomes.RAST.CDS.3131 or Paraburkholderia_fungorum_MAG_04__testmultiplegenomes.RAST.CDS.4389

Geraniol degradation
1. 3 hydroxy 3 4 methylpent 3 en 1 ylglutaryl CoA acetate lyase 7 methyl 3 oxooct 6 enoyl CoA forming (rxn07879_c0), EC 4.1.3.26, 4.1.3.4
   3-Hydroxy-3-(4-methylpent-3-en-1-yl)glutaryl-CoA <=> Acetate + 7-Methyl-3-oxo-6-octenoyl-CoA  (cytosol_0)
   Genes: Paraburkholderia_fungorum_MAG_04__testmultiplegenomes.RAST.CDS.5163 or Paraburkholderia_fungorum_MAG_04__testmultiplegenomes.RAST.CDS.7912

L-carnitine degradation II
1. Carnitine:NAD+ 3-oxidoreductase (rxn01725_c0), EC 1.1.1.108
   NAD + Carnitine <=> NADH + H+ + 3-Dehydrocarnitine  (cytosol_0)
   Genes: Paraburkholderia_fungorum_MAG_04__testmultiplegenomes.RAST.CDS.3211

ophiobolin F biosynthesis
1. geranylgeranyl diphosphate isopentenyl diphosphate transtransferase (rxn05287_c0), EC 2.5.1.81
   Isopentenyldiphosphate + Geranylgeranyl diphosphate => PPi + H+ + pendp  (cytosol_0)
   Genes: Paraburkholderia_fungorum_MAG_04__testmultiplegenomes.RAST.CDS.581

oxalate degradation II
1. formyl-CoA:oxalate CoA-transferase (rxn05044_c0), EC 2.8.3.16
   Oxalate + Formyl-CoA <=> Formate + Oxalyl-CoA  (cytosol_0)
   Genes: Paraburkholderia_fungorum_MAG_04__testmultiplegenomes.RAST.CDS.1403 or Paraburkholderia_fungorum_MAG_04__testmultiplegenomes.RAST.CDS.5222

enterobacterial common antigen biosynthesis
1. UDP N acetyl D glucosamine undecaprenyl phosphate N acetyl D glucosamine phosphotransferase (rxn08040_c0), EC 2.7.8.33
   UDP-N-acetylglucosamine + Undecaprenylphosphate <=> UMP + Undecaprenyl diphospho N-acetyl-glucosamine  (cytosol_0)
   Genes: Paraburkholderia_fungorum_MAG_04__testmultiplegenomes.RAST.CDS.505 or Paraburkholderia_fungorum_MAG_04__testmultiplegenomes.RAST.CDS.507

phenylmercury acetate degradation
1. Hg:NADP+ oxidoreductase (rxn02021_c0), EC 1.16.1.1
   NADP + Hg <=> NADPH + H+ + Hg2+  (cytosol_0)
   Genes: Paraburkholderia_fungorum_MAG_04__testmultiplegenomes.RAST.CDS.6159 or Paraburkholderia_fungorum_MAG_04__testmultiplegenomes.RAST.CDS.8996

Selenocompound metabolism
1. ATP:selenide, water phosphotransferase (rxn02569_c0), EC 2.7.9.3
   H2O + ATP + Selenide => Phosphate + AMP + 2 H+ + Selenophosphate  (cytosol_0)
   Genes: Paraburkholderia_fungorum_MAG_04__testmultiplegenomes.RAST.CDS.7932

pyruvate fermentation to hexanol (engineered)
1. trans 2 hexenoyl CoA reductase NAD plus (rxn10010_c0), EC 1.3.1.44
   NADH + H+ + (2E)-Hexenoyl-CoA => NAD + Hexanoyl-CoA  (cytosol_0)
   Genes: Paraburkholderia_fungorum_MAG_04__testmultiplegenomes.RAST.CDS.5477

long-chain fatty acid activation
1. acyl coenzyme A ligase (rxn09449_c0), EC 6.2.1.3
   ATP + CoA + ocdca => PPi + AMP + H+ + strcoa  (cytosol_0)
   Genes: Paraburkholderia_fungorum_MAG_04__testmultiplegenomes.RAST.CDS.8605 or Paraburkholderia_fungorum_MAG_04__testmultiplegenomes.RAST.CDS.7669 or Paraburkholderia_fungorum_MAG_04__testmultiplegenomes.RAST.CDS.1120 or Paraburkholderia_fungorum_MAG_04__testmultiplegenomes.RAST.CDS.8609 or Paraburkholderia_fungorum_MAG_04__testmultiplegenomes.RAST.CDS.546 or Paraburkholderia_fungorum_MAG_04__testmultiplegenomes.RAST.CDS.7008 or Paraburkholderia_fungorum_MAG_04__testmultiplegenomes.RAST.CDS.1984 or Paraburkholderia_fungorum_MAG_04__testmultiplegenomes.RAST.CDS.6707 or Paraburkholderia_fungorum_MAG_04__testmultiplegenomes.RAST.CDS.5720 or Paraburkholderia_fungorum_MAG_04__testmultiplegenomes.RAST.CDS.5457 or Paraburkholderia_fungorum_MAG_04__testmultiplegenomes.RAST.CDS.5381 or Paraburkholderia_fungorum_MAG_04__testmultiplegenomes.RAST.CDS.8725 or Paraburkholderia_fungorum_MAG_04__testmultiplegenomes.RAST.CDS.1445 or Paraburkholderia_fungorum_MAG_04__testmultiplegenomes.RAST.CDS.7914 or Paraburkholderia_fungorum_MAG_04__testmultiplegenomes.RAST.CDS.8599 or Paraburkholderia_fungorum_MAG_04__testmultiplegenomes.RAST.CDS.6661 or Paraburkholderia_fungorum_MAG_04__testmultiplegenomes.RAST.CDS.3776 or Paraburkholderia_fungorum_MAG_04__testmultiplegenomes.RAST.CDS.8261 or Paraburkholderia_fungorum_MAG_04__testmultiplegenomes.RAST.CDS.1785
2. acyl coenzyme A ligase (rxn05736_c0), EC 6.2.1.3
   ATP + CoA + Myristic acid => PPi + AMP + H+ + Myristoyl-CoA  (cytosol_0)
   Genes: Paraburkholderia_fungorum_MAG_04__testmultiplegenomes.RAST.CDS.3776 or Paraburkholderia_fungorum_MAG_04__testmultiplegenomes.RAST.CDS.1785 or Paraburkholderia_fungorum_MAG_04__testmultiplegenomes.RAST.CDS.8261 or Paraburkholderia_fungorum_MAG_04__testmultiplegenomes.RAST.CDS.6661 or Paraburkholderia_fungorum_MAG_04__testmultiplegenomes.RAST.CDS.8599 or Paraburkholderia_fungorum_MAG_04__testmultiplegenomes.RAST.CDS.1445 or Paraburkholderia_fungorum_MAG_04__testmultiplegenomes.RAST.CDS.8725 or Paraburkholderia_fungorum_MAG_04__testmultiplegenomes.RAST.CDS.7914 or Paraburkholderia_fungorum_MAG_04__testmultiplegenomes.RAST.CDS.5381 or Paraburkholderia_fungorum_MAG_04__testmultiplegenomes.RAST.CDS.5457 or Paraburkholderia_fungorum_MAG_04__testmultiplegenomes.RAST.CDS.5720 or Paraburkholderia_fungorum_MAG_04__testmultiplegenomes.RAST.CDS.6707 or Paraburkholderia_fungorum_MAG_04__testmultiplegenomes.RAST.CDS.1984 or Paraburkholderia_fungorum_MAG_04__testmultiplegenomes.RAST.CDS.546 or Paraburkholderia_fungorum_MAG_04__testmultiplegenomes.RAST.CDS.7008 or Paraburkholderia_fungorum_MAG_04__testmultiplegenomes.RAST.CDS.8605 or Paraburkholderia_fungorum_MAG_04__testmultiplegenomes.RAST.CDS.8609 or Paraburkholderia_fungorum_MAG_04__testmultiplegenomes.RAST.CDS.1120 or Paraburkholderia_fungorum_MAG_04__testmultiplegenomes.RAST.CDS.7669

ketogluconate metabolism
1. 5 dehydro D gluconate NADP plus 2 oxidoreductase (rxn08347_c0), EC 1.1.1.-, 1.1.1.215
   NADPH + H+ + 2,5-diketo-D-gluconate <=> NADP + 5-Dehydrogluconate  (cytosol_0)
   Genes: Paraburkholderia_fungorum_MAG_04__testmultiplegenomes.RAST.CDS.4022

Styrene degradation
1. AMID5 (rxn03839_c0), EC 3.5.1.4
   H2O + Acrylamide => NH3 + Acrylate  (cytosol_0)
   Genes: Paraburkholderia_fungorum_MAG_04__testmultiplegenomes.RAST.CDS.658 or Paraburkholderia_fungorum_MAG_04__testmultiplegenomes.RAST.CDS.6930

trehalose biosynthesis I
1. UDPglucose:D-glucose-6-phosphate 1-alpha-D-glucosyltransferase (rxn00605_c0), EC 2.4.1.15
   UDP-glucose + D-glucose-6-phosphate <=> UDP + Trehalose 6-phosphate  (cytosol_0)
   Genes: Paraburkholderia_fungorum_MAG_04__testmultiplegenomes.RAST.CDS.4076 or Paraburkholderia_fungorum_MAG_04__testmultiplegenomes.RAST.CDS.2592 or Paraburkholderia_fungorum_MAG_04__testmultiplegenomes.RAST.CDS.6279

superpathway of histidine, purine, and pyrimidine biosynthesis
1. S dihydroorotate quinone oxidoreductase (rxn08335_c0), EC 1.3.3.1, 1.3.5.2
   S-Dihydroorotate + Ubiquinone-8 => Orotate + Ubiquinol-8  (cytosol_0)
   Genes: Paraburkholderia_fungorum_MAG_04__testmultiplegenomes.RAST.CDS.6804

9-decynoate biosynthesis
1. acyl-[acyl-carrier-protein] synthetase  (n-C10:0) (rxn08021_c0), EC 6.2.1.20
   ATP + Decanoate + ACP => PPi + AMP + H+ + Decanoyl-ACP  (cytosol_0)
   Genes: Paraburkholderia_fungorum_MAG_04__testmultiplegenomes.RAST.CDS.1615 or (Paraburkholderia_fungorum_MAG_04__testmultiplegenomes.RAST.CDS.4043 or Paraburkholderia_fungorum_MAG_04__testmultiplegenomes.RAST.CDS.7011 or Paraburkholderia_fungorum_MAG_04__testmultiplegenomes.RAST.CDS.1981 or Paraburkholderia_fungorum_MAG_04__testmultiplegenomes.RAST.CDS.6812 or Paraburkholderia_fungorum_MAG_04__testmultiplegenomes.RAST.CDS.4857 or Paraburkholderia_fungorum_MAG_04__testmultiplegenomes.RAST.CDS.4856)

superpathway of purine nucleotides de novo biosynthesis II
1. glycinamide ribonucleotide transformylase (rxn04783_c0), EC 2.1.2.-
   ATP + Formate + GAR => ADP + Phosphate + H+ + N-Formyl-GAR  (cytosol_0)
   Genes: Paraburkholderia_fungorum_MAG_04__testmultiplegenomes.RAST.CDS.218

beta-alanine biosynthesis II
1. Propanoate:CoA ligase (AMP-forming) (rxn00674_c0), EC 6.2.1.1, 6.2.1.17
   ATP + CoA + Propionate => PPi + AMP + H+ + Propionyl-CoA  (cytosol_0)
   Genes: Paraburkholderia_fungorum_MAG_04__testmultiplegenomes.RAST.CDS.1595

aminopropanol phosphate biosynthesis II
1. L-2-amino-3-oxobutanoate decarboxylation (spontaneous) (rxn02666_c0)
   H+ + L-2-Amino-acetoacetate => CO2 + Aminoacetone  (cytosol_0)
   Genes: Paraburkholderia_fungorum_MAG_04__testmultiplegenomes.RAST.CDS.4175

superpathway of fucose and rhamnose degradation
1. RXN0-5306 (rxn26307_c0), EC 5.1.3.-, 5.1.3.32
   alpha-L-Rhamnose <=> beta-L-Rhamnose  (cytosol_0)
   Genes: Paraburkholderia_fungorum_MAG_04__testmultiplegenomes.RAST.CDS.3304

thiamine diphosphate biosynthesis I (E. coli)
1. thiamin phosphate synthase (rxn23043_c0), EC 2.5.1.3
   2 H+ + 4-Amino-2-methyl-5-diphosphomethylpyrimidine + (2R,5Z)-4-methyl-5-[2-(phosphonatooxy)ethylidene]-2,5-dihydro-1,3-thiazole-2-carboxylate => CO2 + PPi + Thiamine phosphate  (cytosol_0)
   Genes: Paraburkholderia_fungorum_MAG_04__testmultiplegenomes.RAST.CDS.4282

thiazole biosynthesis II (aerobic bacteria)
1. thiazole synthase (rxn27289_c0), EC 2.8.1.10
   2 H2O + H+ + (2R,5Z)-4-methyl-5-[2-(phosphonatooxy)ethylidene]-2,5-dihydro-1,3-thiazole-2-carboxylate + C-terminal Gly-Gly residue => 1-deoxy-D-xylulose5-phosphate + Iminoglycine + C-terminal Gly-NH-CH(2)-C(O)SH residue  (cytosol_0)
   Genes: Paraburkholderia_fungorum_MAG_04__testmultiplegenomes.RAST.CDS.4281

bis(guanylyl molybdenum cofactor) biosynthesis
1. rxn41683_c0
   H+ + Molybdopterin + Mo-molybdopterin <=> H2O + bis(molybdenum cofactor)  (cytosol_0)
   Genes: Paraburkholderia_fungorum_MAG_04__testmultiplegenomes.RAST.CDS.4027
2. rxn44539_c0, EC 2.7.7.77
   2 GTP + bis(molybdenum cofactor) <=> 2 PPi + bis(guanylyl molybdopterin) cofactor  (cytosol_0)
   Genes: Paraburkholderia_fungorum_MAG_04__testmultiplegenomes.RAST.CDS.4027

L-lysine degradation VII
1. RXN-8243 (rxn24718_c0)
   H2O2 + 2-Oxo-6-aminocaproate => H2O + CO2 + 5-Aminopentanoate  (cytosol_0)
   Genes: unknown gene

cytidylyl molybdenum cofactor biosynthesis
1. molybdenum cofactor cytidylyltransferase (rxn26361_c0), EC 2.7.7.76
   CTP + Mo-molybdopterin <=> PPi + MCD  (cytosol_0)
   Genes: Paraburkholderia_fungorum_MAG_04__testmultiplegenomes.RAST.CDS.1355

prenylated FMNH2 biosynthesis
1. rxn46694_c0, EC 2.5.1.129
   FMNH2 + DMAP <=> Phosphate + 3,3,4,5-tetramethyl-7-[(2S,3S,4R)-2,3,4-trihydroxy-5-(phosphonatooxy)pentyl]-2,3-dihydro-1H,7H-naphtho[1,8-fg]pteridine-9,11(8H,10H)-dione  (cytosol_0)
   Genes: Paraburkholderia_fungorum_MAG_04__testmultiplegenomes.RAST.CDS.8246 or Paraburkholderia_fungorum_MAG_04__testmultiplegenomes.RAST.CDS.6959 or Paraburkholderia_fungorum_MAG_04__testmultiplegenomes.RAST.CDS.4331 or Paraburkholderia_fungorum_MAG_04__testmultiplegenomes.RAST.CDS.7665

biotin biosynthesis II
1. L-lysine:8-amino-7-oxononanoate aminotransferase (rxn40439_c0), EC 2.6.1.105
   L-Lysine + 8-Amino-7-oxononanoate <=> 7-8-Diaminononanoate + Allysine  (cytosol_0)
   Genes: Paraburkholderia_fungorum_MAG_04__testmultiplegenomes.RAST.CDS.5171

guanylyl molybdenum cofactor biosynthesis
1. MobA (rxn26021_c0), EC 2.7.7.77
   GTP + Mo-molybdopterin <=> PPi + MGD  (cytosol_0)
   Genes: Paraburkholderia_fungorum_MAG_04__testmultiplegenomes.RAST.CDS.4027

L-lysine degradation V
1. rxn42530_c0
   H2O + O2 + D-Lysine <=> NH3 + H2O2 + 2-Oxo-6-aminocaproate  (cytosol_0)
   Genes: Paraburkholderia_fungorum_MAG_04__testmultiplegenomes.RAST.CDS.328

pyruvate fermentation to acetate and lactate I
1. pyruvate:NAD+ 2-oxidoreductase (CoA-acetylating) (rxn00154_c0), EC 1.2.1.-, 1.2.1.M10, 1.2.4.1
   NAD + CoA + Pyruvate => NADH + CO2 + Acetyl-CoA  (cytosol_0)
   Genes: Paraburkholderia_fungorum_MAG_04__testmultiplegenomes.RAST.CDS.2246 or Paraburkholderia_fungorum_MAG_04__testmultiplegenomes.RAST.CDS.2244 or Paraburkholderia_fungorum_MAG_04__testmultiplegenomes.RAST.CDS.2245

ethylmalonyl-CoA pathway
1. RXN-8961 (rxn25271_c0)
   (2R,3S)-beta-methylmalyl-CoA <=> Glyoxalate + Propionyl-CoA  (cytosol_0)
   Genes: Paraburkholderia_fungorum_MAG_04__testmultiplegenomes.RAST.CDS.5355

methylerythritol phosphate pathway I
1. rxn43581_c0, EC 1.17.7.3
   H2O + 1-Hydroxy-2-methyl-2-butenyl 4-diphosphate + Oxidized-flavodoxins <=> 2 H+ + 2-C-methyl-D-erythritol2-4-cyclodiphosphate + Reduced-flavodoxins  (cytosol_0)
   Genes: Paraburkholderia_fungorum_MAG_04__testmultiplegenomes.RAST.CDS.2105

lipoate biosynthesis and incorporation III (Bacillus)
1. octanoyl:GcvH transferase (rxn23336_c0), EC 2.3.1.181
   Octanoyl-ACP + Gcv-H <=> H+ + ACP + N(6)-octanoyl-L-lysine residue  (cytosol_0)
   Genes: Paraburkholderia_fungorum_MAG_04__testmultiplegenomes.RAST.CDS.6399

pyoverdine I biosynthesis
1. rxn42682_c0, EC 1.14.13.195
   NADPH + O2 + Ornithine <=> H2O + NADP + (2S)-2-azaniumyl-5-(hydroxyamino)pentanoate  (cytosol_0)
   Genes: Paraburkholderia_fungorum_MAG_04__testmultiplegenomes.RAST.CDS.3699 or Paraburkholderia_fungorum_MAG_04__testmultiplegenomes.RAST.CDS.3699

glycogen degradation I
1. maltodextrin phosphorylase (rxn26127_c0), EC 2.4.1.1
   Phosphate + Maltotetraose => Glucose-1-phosphate + Amylotriose  (cytosol_0)
   Genes: Paraburkholderia_fungorum_MAG_04__testmultiplegenomes.RAST.CDS.3142

iron reduction and absorption
1. Fe2 plus NAD plus oxidoreductase (rxn00068_c0), EC 1.16.1.7
   H+ + 2 Fe2+ + NAD => NADH + 2 fe3  (cytosol_0)
   Genes: unknown gene